Glycine, serine and threonine metabolism - Halorhodospira halochloris
KEGG pathway hhk00260
Organism: Halorhodospira halochloris (Prokaryotes > Bacteria > other Gammaproteobacteria > Halorhodospira)
The steps and any description are KEGG's general ones. This genome's genes are matched to them by orthology.
Class: Metabolism > Amino acid metabolism

Serine is derived from 3-phospho-D-glycerate, an intermediate of glycolysis, and glycine is derived from serine. Threonine is an essential amino acid, which animals cannot synthesize. In bacteria and plants, threonine is derived from aspartate.

Threonine biosynthesis, aspartate => homoserine => threonine (module M00018, complete in this genome)
1) L-Aspartate => 4-Phospho-L-aspartate. ATP + L-Aspartate <=> ADP + 4-Phospho-L-aspartate (R00480, EC 2.7.2.4). Catalysed by aspartate kinase: lysC (HH1059_14440).
2) 4-Phospho-L-aspartate => L-Aspartate 4-semialdehyde. L-Aspartate 4-semialdehyde + Orthophosphate + NADP+ <=> 4-Phospho-L-aspartate + NADPH + H+ (R02291, EC 1.2.1.11). Catalysed by aspartate-semialdehyde dehydrogenase: asd (HH1059_10180).
3) L-Aspartate 4-semialdehyde <=> L-Homoserine. L-Homoserine + NAD+ <=> L-Aspartate 4-semialdehyde + NADH + H+ (R01773, EC 1.1.1.3). Catalysed by homoserine dehydrogenase: hom (HH1059_08500). Alternatively: L-Homoserine + NADP+ <=> L-Aspartate 4-semialdehyde + NADPH + H+ (R01775, EC 1.1.1.3). Catalysed by homoserine dehydrogenase: hom.
4) L-Homoserine => O-Phospho-L-homoserine. ATP + L-Homoserine <=> ADP + O-Phospho-L-homoserine (R01771, EC 2.7.1.39). Catalysed by phosphoserine / homoserine phosphotransferase: thrH (HH1059_08280).
5) O-Phospho-L-homoserine => L-Threonine. O-Phospho-L-homoserine + H2O <=> L-Threonine + Orthophosphate (R01466, EC 4.2.3.1). Catalysed by threonine synthase: thrC (HH1059_08510).

Ectoine biosynthesis, aspartate => ectoine (module M00033, complete in this genome)
1) L-Aspartate => 4-Phospho-L-aspartate. Reaction R00480 (lysC), as in step 1 of module M00018.
2) 4-Phospho-L-aspartate => L-Aspartate 4-semialdehyde. Reaction R02291 (asd), as in step 2 of module M00018.
3) L-Aspartate 4-semialdehyde => L-2,4-Diaminobutanoate. L-Glutamate + L-Aspartate 4-semialdehyde <=> 2-Oxoglutarate + L-2,4-Diaminobutanoate (R06977, EC 2.6.1.76). Catalysed by diaminobutyrate-2-oxoglutarate transaminase: ectB (HH1059_11470).
4) L-2,4-Diaminobutanoate => N(gamma)-Acetyldiaminobutyrate. L-2,4-Diaminobutanoate + Acetyl-CoA <=> N(gamma)-Acetyldiaminobutyrate + CoA (R06978, EC 2.3.1.178). Catalysed by L-2,4-diaminobutyric acid acetyltransferase: HH1059_11480.
5) N(gamma)-Acetyldiaminobutyrate => Ectoine. N(gamma)-Acetyldiaminobutyrate <=> H2O + Ectoine (R06979, EC 4.2.1.108). Catalysed by L-ectoine synthase: ectC (HH1059_11460).

Serine biosynthesis, glycerate-3P => serine (module M00020, complete in this genome)
1) 3-Phospho-D-glycerate <=> 3-Phosphonooxypyruvate. 3-Phospho-D-glycerate + NAD+ <=> 3-Phosphonooxypyruvate + NADH + H+ (R01513, EC 1.1.1.95). Catalysed by D-3-phosphoglycerate dehydrogenase / 2-oxoglutarate reductase: HH1059_04260, HH1059_05640.
2) 3-Phosphonooxypyruvate <=> O-Phospho-L-serine. O-Phospho-L-serine + 2-Oxoglutarate <=> 3-Phosphonooxypyruvate + L-Glutamate (R04173, EC 2.6.1.52). Catalysed by phosphoserine aminotransferase: serC (HH1059_05630).
3) O-Phospho-L-serine => L-Serine. O-Phospho-L-serine + H2O <=> L-Serine + Orthophosphate (R00582, EC 3.1.3.3). Catalysed by phosphoserine phosphatase: HH1059_06420; phosphoserine / homoserine phosphotransferase: thrH.

Glycine cleavage system (module M00621, complete in this genome)
1) Glycine + Lipoylprotein <=> [Protein]-S8-aminomethyldihydrolipoyllysine + CO2 (R03425, EC 1.4.4.2). Catalysed by glycine cleavage system P protein (glycine dehydrogenase) subunit 1: gcvPA (HH1059_00340); glycine cleavage system P protein (glycine dehydrogenase) subunit 2: gcvPB (HH1059_00330).
2) [Protein]-S8-aminomethyldihydrolipoyllysine + Tetrahydrofolate <=> Dihydrolipoylprotein + 5,10-Methylenetetrahydrofolate + Ammonia (R04125, EC 2.1.2.10). Catalysed by glycine cleavage system T protein (aminomethyltransferase): gcvT (HH1059_00360).
3) Dihydrolipoylprotein => Lipoylprotein. Dihydrolipoylprotein + NAD+ <=> Lipoylprotein + NADH + H+ (R03815, EC 1.8.1.4). Catalysed by dihydrolipoyl dehydrogenase: lpdG (HH1059_01080), HH1059_19430, lpdA (HH1059_24570).
4) From the substrate of step 2: Glycine + Tetrahydrofolate => Ammonia + 5,10-Methylenetetrahydrofolate. Glycine + Tetrahydrofolate + NAD+ <=> 5,10-Methylenetetrahydrofolate + Ammonia + CO2 + NADH + H+ (R01221, EC 1.4.1.27). Catalysed by glycine cleavage system P protein (glycine dehydrogenase) subunit 1: gcvPA; glycine cleavage system P protein (glycine dehydrogenase) subunit 2: gcvPB; dihydrolipoyl dehydrogenase: lpdG, HH1059_19430, lpdA; glycine cleavage system T protein (aminomethyltransferase): gcvT; glycine cleavage system H protein: gcvH (HH1059_00350).

Further reactions
- Glycine <=> L-Serine. 5,10-Methylenetetrahydrofolate + Glycine + H2O <=> Tetrahydrofolate + L-Serine (R00945, EC 2.1.2.1). Catalysed by glycine hydroxymethyltransferase: glyA2 (HH1059_22670).
- L-Serine => Pyruvate. L-Serine <=> Pyruvate + Ammonia (R00220, EC 4.3.1.19). Catalysed by threonine dehydratase: ilvA1 (HH1059_00560).
- Sarcosine => Betaine. 2 S-Adenosyl-L-methionine + Sarcosine <=> 2 S-Adenosyl-L-homocysteine + Betaine (R10061, EC 2.1.1.157). Catalysed by sarcosine/dimethylglycine N-methyltransferase: HH1059_14690.
- Glycine => N,N-Dimethylglycine. 2 S-Adenosyl-L-methionine + Glycine <=> 2 S-Adenosyl-L-homocysteine + N,N-Dimethylglycine (R10060, EC 2.1.1.156). Catalysed by glycine/sarcosine N-methyltransferase: HH1059_14700.
- L-Threonine => 2-Oxobutanoate. L-Threonine <=> 2-Oxobutanoate + Ammonia (R00996, EC 4.3.1.19). Catalysed by threonine dehydratase: ilvA1.
- L-Serine => Phosphatidylserine. CDP-diacylglycerol + L-Serine <=> CMP + Phosphatidylserine (R01800, EC 2.7.8.8). Catalysed by CDP-diacylglycerol---serine O-phosphatidyltransferase: pssA (HH1059_04850).
- L-Serine => L-Tryptophan. L-Serine + Indoleglycerol phosphate <=> L-Tryptophan + D-Glyceraldehyde 3-phosphate + H2O (R02722, EC 4.2.1.20). Catalysed by tryptophan synthase alpha chain: trpA (HH1059_10240); tryptophan synthase beta chain: trpB_2 (HH1059_10230); tryptophan synthase beta chain: trpB_1 (HH1059_06030).
- D-Glycerate => 2-Phospho-D-glycerate. D-Glycerate + ATP <=> 2-Phospho-D-glycerate + ADP (R08572, EC 2.7.1.165). Catalysed by glycerate 2-kinase: HH1059_11280.
- 2-Phospho-D-glycerate <=> 3-Phospho-D-glycerate (R01518, EC 5.4.2.11). Catalysed by 2,3-bisphosphoglycerate-dependent phosphoglycerate mutase: gpmA (HH1059_12590).

Modules complete in this genome
- Serine biosynthesis, glycerate-3P => serine (M00020)
- Ectoine biosynthesis, aspartate => ectoine (M00033)
- Threonine biosynthesis, aspartate => homoserine => threonine (M00018)
- Glycine cleavage system (M00621)
